Organism: Aestuariivirga litoralis. Proteins placed by automatic annotation (unreviewed entries).

Member: UDP-glucose 4-epimerase (EC 5.1.3.2). Genes: galE (DK847_14550, A0A2W2B7Y7), galE (DK847_03270, A0A2W2BF43)
  UDP-alpha-D-glucose = UDP-alpha-D-galactose [RHEA:22168]

Pathway: galactose metabolism (carbohydrate metabolism) in Aestuariivirga litoralis.
